L-leucine biosynthesis in Pylaiella littoralis
Subsystem of 16bestgem Pylaiella littoralis, a genome-scale metabolic model of Pylaiella littoralis. It holds 3 reactions and 5 genes.

reaction | equation | compartment | EC | gene rule | PMID
2-ISOPROPYLMALATESYN-RXN: 3-Carboxy-3-hydroxy-4-methylpentanoate 3-methyl-2-oxobutanoate-lyase | acetyl-CoA + 3-methyl-2-oxobutanoate + H2O → (2S)-2-isopropylmalate + CoA + H+ | cytosol | - | (P_littoralis_Contig150_20_1) or (P_littoralis_Contig724_1_4) | -
BRANCHED-CHAINAMINOTRANSFERLEU-RXN: L-Leucine:2-oxoglutarate aminotransferase | L-leucine + 2-oxoglutarate ⇌ L-glutamate + 4-methyl-2-oxopentanoate | cytosol | - | (P_littoralis_Contig91_174_1) or (P_littoralis_Contig91_155_1) or (P_littoralis_Contig229_67_2) | -
RXN-7800: 2-Oxo-4-methyl-3-carboxypentanoate decarboxylation | H+ + (2S)-2-isopropyl-3-oxosuccinate → 4-methyl-2-oxopentanoate + CO2 | cytosol | - | - | -